A KEGG organism pathway
Organism: Apodemus sylvaticus (European woodmouse) (Eukaryotes > Animals > Mammals > Rodents)
Derived from the reference map by orthology, which does not show that the pathway is active here.

## Interactions and regulation (reference wiring, genes placed by orthology)
Drd2/Cnr1 activates Gnai1 group (Gnai1, Gnai3, Gnai2, Gnao1).
Calcium cation binds Calml3 group (Calml3, Calm3, Calm1, Calm2, Calml4, 127665028 [CALM], 127674667 [CALM]).
Calml3 group activates Adcy1 group (Adcy1, Adcy2, Adcy3, Adcy4, Adcy5, Adcy6, Adcy7, Adcy8, Adcy9).
Adcy1 group activates 3',5'-Cyclic AMP.
3',5'-Cyclic AMP activates Rapgef3.
Rapgef3 activates Rap1a/Rap1b.
Mras inhibits Rapgef5.
Rapgef5 activates Rap1a/Rap1b.
GDP binds Rap1a/Rap1b.
Dock4 activates Rap1a/Rap1b.
Rap1gap activates Rap1a/Rap1b.
Rap1a/Rap1b activates Apbb1ip, Arap3, the complex of Src + Farp2, the complex of Vav3/Vav2/Vav1 + Tiam1, Afdn, Krit1, Rgs14, Rassf5, Prkd2/Prkd1/Prkd3, Braf/127682052 [BRAF], Map2k3/Map2k6, Pik3cd group (Pik3cd, Pik3ca, Pik3cb, Pik3r1, Pik3r2, Pik3r3) and Plce1.
Rap1a/Rap1b inhibits Id1 and Ralgds.
Ralgds activates Rala/Ralb and Rac1/Rac2/Rac3.
Id1 inhibits Thbs1.
Arap3 activates Rhoa/127678704 [RHOA].
Rhoa/127678704 [RHOA] activates Actb/Actg1.
Apbb1ip activates Tln1/Tln2, Pfn3 group (Pfn3, Pfn2, Pfn4, Pfn1, 127674490 [PFN]) and Vasp/Enah.
Tln1/Tln2 activates Itga2b/Itgb3.
Vasp/Enah activates Actb/Actg1.
Pfn3 group activates Actb/Actg1.
The complex of Src + Farp2 activates Cdc42/127680236 [CDC42].
Cdc42/127680236 [CDC42] activates Actb/Actg1 and the complex of Prkcz/Prkci + Pard6a/Pard6b/Pard6g + Pard3.
Rassf5 activates Itgal group (Itgal, Itgam, Itgb2, Itgb1).
Rgs14 activates Itgal group.
Krit1 activates Ctnnb1.
Ctnnb1 activates Cdh1.
Afdn activates Ctnnd1.
Afdn inhibits Sipa1.
Sipa1 activates Rap1a/Rap1b.
Ctnnd1 activates Cdh1.
The complex of Vav3/Vav2/Vav1 + Tiam1 activates Rac1/Rac2/Rac3.
Rac1/Rac2/Rac3 activates the complex of Prkcz/Prkci + Pard6a/Pard6b/Pard6g + Pard3.
Pik3cd group activates Akt2/Akt1/Akt3.
Map2k3/Map2k6 activates Mapk12 group (Mapk12, Mapk11, Mapk14, Mapk13).
Braf/127682052 [BRAF] activates Map2k1/Map2k2.
Map2k1/Map2k2 activates Mapk1/Mapk3 by phosphorylation.
Prkd2/Prkd1/Prkd3 activates Itgal group.
F2r group (F2r, F2rl3, P2ry1, Fpr1, Lpar1, Lpar2, Lpar3, Lpar4, Lpar5, Adora2a, Adora2b) activates 127684725 [GNAS]/127686338 [GNAS]/127686341 [GNAS] and 127689275 [GNAQ].
127689275 [GNAQ] activates Plcb2 group (Plcb2, Plcb1, Plcb4, Plcb3).
Plcb2 group activates Diacylglycerol and Calcium cation.
Calcium cation activates Rasgrp2.
Rasgrp2 activates Rap1a/Rap1b.
Diacylglycerol activates Rasgrp3.
Rasgrp3 activates Rap1a/Rap1b.
127684725 [GNAS]/127686338 [GNAS]/127686341 [GNAS] activates Adcy1 group.
Sipa1l1 activates Rap1a/Rap1b.
Sipa1l2 activates Rap1a/Rap1b.
Egf group (Egf, Fgf1, Fgf2, Fgf10, Fgf20, Fgf22, Fgf16, Fgf8, Fgf6, Fgf7, Fgf17, Fgf9, Fgf3, Fgf4, Fgf18, Fgf5, Fgf19, Fgf21, Fgf23, Ngf, Ins, Igf1, Pdgfa, Pdgfb, Pdgfc, Pdgfd, Csf1, Kitlg, Vegfa, Vegfb, Pgf, Vegfc, Vegfd, Hgf, Angpt1, Angpt2, Angpt4, Efna2, Efna4, Efna3, Efna1, Efna5, 127676302 [INS]) activates Egfr group (Egfr, Fgfr1, Fgfr2, Fgfr3, Fgfr4, Ngfr, Insr, Igf1r, Pdgfra, Pdgfrb, Csf1r, Kit, Flt1, Flt4, Kdr, Met, Tek, Epha2).
Egfr group activates Plcb2 group and Crkl/Crk.
Crkl/Crk activates Rapgef1.
Rapgef1 activates Rap1a/Rap1b.
Cdh1 activates Rapgef1.
Bcar1 activates Crkl/Crk.
127690734 [TRAV] activates Lat.
Lat activates the complex of Lcp2 + Skap1.
Ctnnb1 activates Magi1/Magi2.
Magi1/Magi2 activates Rapgef2/Rapgef6.
Rapgef2/Rapgef6 activates Rap1a/Rap1b.
Plcg1 activates Diacylglycerol and Calcium cation.
Diacylglycerol activates Prkca/Prkcb/Prkcg.
Prkca/Prkcb/Prkcg activates Prkd2/Prkd1/Prkd3.
Prkd2/Prkd1/Prkd3 activates Rap1a/Rap1b.
The complex of Lcp2 + Skap1 activates Rap1a/Rap1b.
GTP binds Rap1a/Rap1b.
Hras group (Hras, Kras, Nras, Rras, 127681645 [NRAS]) activates Braf/127682052 [BRAF], Raf1 and Plce1.
Hras group binds GTP.
Raf1 activates Map2k1/Map2k2.

## Genes
Pik3cd (127681686): phosphatidylinositol-4,5-bisphosphate 3-kinase catalytic subunit alpha/beta/delta [K00922; EC 2.7.1.153]
Pik3ca (127683433): phosphatidylinositol-4,5-bisphosphate 3-kinase catalytic subunit alpha/beta/delta [K00922; EC 2.7.1.153]
Pik3cb (127689538): phosphatidylinositol-4,5-bisphosphate 3-kinase catalytic subunit alpha/beta/delta [K00922; EC 2.7.1.153]
Plcg1 (127686195): phosphatidylinositol phospholipase C, gamma-1 [K01116; EC 3.1.4.11]
Ctnnb1 (127688379): catenin beta 1 [K02105]
Calml3 (127665027): (RefSeq) calmodulin-like protein 3 [K02183]
127665028: calmodulin-4 [K02183]
127674667: calmodulin-beta-like [K02183]
Calm3 (127676286): (RefSeq) calmodulin-3 [K02183]
Calm1 (127687034): (RefSeq) calmodulin-1 [K02183]
Calm2 (127687689): (RefSeq) calmodulin-2 [K02183]
Calml4 (127688935): (RefSeq) calmodulin-like protein 4 isoform X1 [K02183]
Ngf (127682888): nerve growth factor, beta [K02582]
Ngfr (127694796): tumor necrosis factor receptor superfamily member 16 [K02583]
Pik3r1 (127667050): phosphoinositide-3-kinase regulatory subunit alpha/beta/delta [K02649]
Pik3r2 (127668454): phosphoinositide-3-kinase regulatory subunit alpha/beta/delta [K02649]
Pik3r3 (127681120): phosphoinositide-3-kinase regulatory subunit alpha/beta/delta [K02649]
Prkca (127693343): classical protein kinase C alpha type [K02677; EC 2.7.11.13]
Hras (127694304): (RefSeq) GTPase HRas isoform X1 [K02833]
F2r (127666843): (RefSeq) proteinase-activated receptor 1 [K03914]
Drd2 (127689908): (RefSeq) D(2) dopamine receptor isoform X1 [K04145]
Fpr1 (127673998): (RefSeq) fMet-Leu-Phe receptor isoform X1 [K04172]
F2rl3 (127668770): (RefSeq) proteinase-activated receptor 4 [K04236]
Pard3 (127671712): partitioning defective protein 3 [K04237]
Adora2a (127670031): (RefSeq) adenosine receptor A2a [K04266]
Adora2b (127694792): (RefSeq) adenosine receptor A2b [K04267]
P2ry1 (127683305): (RefSeq) P2Y purinoceptor 1 [K04270]
Lpar4 (127675159): (RefSeq) lysophosphatidic acid receptor 4 [K04275]
Cnr1 (127680624): (RefSeq) cannabinoid receptor 1 [K04277]
Lpar1 (127680825): (RefSeq) lysophosphatidic acid receptor 1 [K04289]
Lpar2 (127668410): (RefSeq) lysophosphatidic acid receptor 2 [K04291]
Lpar3 (127682580): (RefSeq) lysophosphatidic acid receptor 3 [K04294]
Rap1a (127682851): (RefSeq) ras-related protein Rap-1A isoform X1 [K04353]
Egf (127682699): epidermal growth factor [K04357]
Fgf10 (127666841): fibroblast growth factor [K04358]
Fgf20 (127668829): fibroblast growth factor [K04358]
Fgf22 (127670874): fibroblast growth factor [K04358]
Fgf16 (127675302): fibroblast growth factor [K04358]
Fgf8 (127676395): fibroblast growth factor [K04358]
Fgf6 (127677673): fibroblast growth factor [K04358]
Fgf7 (127685849): fibroblast growth factor [K04358]
Fgf17 (127690924): fibroblast growth factor [K04358]
Fgf9 (127690937): fibroblast growth factor [K04358]
Fgf3 (127693483): fibroblast growth factor [K04358]
Fgf4 (127693512): fibroblast growth factor [K04358]
Fgf18 (127695156): fibroblast growth factor [K04358]
Fgf5 (127696574): fibroblast growth factor [K04358]
Pdgfa (127672774): platelet-derived growth factor subunit A [K04359]
Egfr (127696026): (RefSeq) epidermal growth factor receptor [K04361; EC 2.7.10.1]
Fgfr1 (127668903): fibroblast growth factor receptor 1 [K04362; EC 2.7.10.1]
Pdgfra (127696005): platelet-derived growth factor receptor alpha [K04363; EC 2.7.10.1]
Braf (127678509): B-Raf proto-oncogene serine/threonine-protein kinase [K04365; EC 2.7.11.1]
127682052: B-Raf proto-oncogene serine/threonine-protein kinase [K04365; EC 2.7.11.1]
Raf1 (127679072): RAF proto-oncogene serine/threonine-protein kinase [K04366; EC 2.7.11.1]
Map2k1 (127688925): mitogen-activated protein kinase kinase 1 [K04368; EC 2.7.12.2]
Map2k2 (127670680): mitogen-activated protein kinase kinase 2 [K04369; EC 2.7.12.2]
Mapk1 (127665757): (RefSeq) mitogen-activated protein kinase 1 [K04371; EC 2.7.11.24]
Mapk3 (127696363): (RefSeq) mitogen-activated protein kinase 3 [K04371; EC 2.7.11.24]
Rac1 (127673107): (RefSeq) ras-related C3 botulinum toxin substrate 1 [K04392]
127680236: cell division control protein 42 homolog [K04393]
Cdc42 (127681499): (RefSeq) cell division control protein 42 homolog isoform X1 [K04393]
Map2k3 (127695182): mitogen-activated protein kinase kinase 3 [K04432; EC 2.7.12.2]
Map2k6 (127694765): mitogen-activated protein kinase kinase 6 [K04433; EC 2.7.12.2]
Crkl (127665589): C-crk adapter molecule crk [K04438]
Crk (127693706): C-crk adapter molecule crk [K04438]
Mapk12 (127667557): p38 MAP kinase [K04441; EC 2.7.11.24]
Mapk11 (127667558): p38 MAP kinase [K04441; EC 2.7.11.24]
Mapk14 (127669916): p38 MAP kinase [K04441; EC 2.7.11.24]
Mapk13 (127669983): p38 MAP kinase [K04441; EC 2.7.11.24]
Akt2 (127672764): RAC serine/threonine-protein kinase [K04456; EC 2.7.11.1]
Akt1 (127686902): RAC serine/threonine-protein kinase [K04456; EC 2.7.11.1]
Akt3 (127697194): RAC serine/threonine-protein kinase [K04456; EC 2.7.11.1]
127678704: transforming protein RhoA-like [K04513]
Rhoa (127688540): (RefSeq) transforming protein RhoA [K04513]
127676302: insulin [K04526]
Ins (127678575): insulin [K04526]
Insr (127672906): insulin receptor [K04527; EC 2.7.10.1]
Gnao1 (127672141): (RefSeq) guanine nucleotide-binding protein G(o) subunit alpha isoform X1 [K04534]
Gnai1 (127678282): (RefSeq) guanine nucleotide-binding protein G(i) subunit alpha-1 [K04630]
Gnai3 (127682810): (RefSeq) guanine nucleotide-binding protein G(i) subunit alpha-3 [K04630]
Gnai2 (127688565): (RefSeq) guanine nucleotide-binding protein G(i) subunit alpha-2 [K04630]
127684725: neuroendocrine secretory protein 55 [K04632]
127686338: guanine nucleotide-binding protein G(s) subunit alpha isoforms XLas [K04632]
127686341: guanine nucleotide-binding protein G(s) subunit alpha isoform X1 [K04632]
127689275: guanine nucleotide-binding protein G(q) subunit alpha [K04634]
Id1 (127684646): DNA-binding protein inhibitor ID1 [K04680]
Igf1r (127667679): insulin-like growth factor 1 receptor [K05087; EC 2.7.10.1]
Pdgfrb (127663737): platelet-derived growth factor receptor beta [K05089; EC 2.7.10.1]
Csf1r (127663832): macrophage colony-stimulating factor 1 receptor [K05090; EC 2.7.10.1]
Kit (127696112): proto-oncogene tyrosine-protein kinase Kit [K05091; EC 2.7.10.1]
Fgfr2 (127695260): fibroblast growth factor receptor 2 [K05093; EC 2.7.10.1]
Fgfr3 (127696212): fibroblast growth factor receptor 3 [K05094; EC 2.7.10.1]
Fgfr4 (127664842): fibroblast growth factor receptor 4 [K05095; EC 2.7.10.1]
Flt1 (127672685): FMS-like tyrosine kinase 1 [K05096; EC 2.7.10.1]
Flt4 (127693901): FMS-like tyrosine kinase 4 [K05097; EC 2.7.10.1]
Kdr (127696048): kinase insert domain protein receptor [K05098; EC 2.7.10.1]
Met (127678373): proto-oncogene tyrosine-protein kinase Met [K05099; EC 2.7.10.1]
Epha2 (127681562): Eph receptor A2 [K05103; EC 2.7.10.1]
Tek (127680952): endothelial-specific receptor tyrosine kinase [K05121; EC 2.7.10.1]
Grin1 (127684083): glutamate receptor ionotropic, NMDA 1 [K05208]
Grin2a (127693998): glutamate receptor ionotropic, NMDA 2A [K05209]
Grin2b (127677723): glutamate receptor ionotropic, NMDA 2B [K05210]
Vegfa (127692337): vascular endothelial growth factor A [K05448]
Vegfc (127668441): vascular endothelial growth factor C/D [K05449]
Vegfd (127675472): vascular endothelial growth factor C/D [K05449]
Pdgfc (127683235): platelet derived growth factor C/D [K05450]
Pdgfd (127689462): platelet derived growth factor C/D [K05450]
Csf1 (127682820): macrophage colony-stimulating factor 1 [K05453]
Igf1 (127670511): insulin-like growth factor 1 [K05459]
Hgf (127678287): hepatocyte growth factor [K05460]
Kitlg (127670875): KIT ligand [K05461]
Efna2 (127670352): (RefSeq) ephrin-A2 [K05462]
Efna4 (127682296): (RefSeq) ephrin-A4 [K05462]
Efna3 (127682297): (RefSeq) ephrin-A3 isoform X1 [K05462]
Efna1 (127683107): (RefSeq) ephrin-A1 [K05462]
Efna5 (127692900): (RefSeq) ephrin-A5 isoform X1 [K05462]
Angpt1 (127667836): angiopoietin 1 [K05465]
Angpt2 (127668917): angiopoietin 2 [K05466]
Angpt4 (127686052): angiopoietin 4 [K05467]
Magi2 (127678281): atrophin-1 interacting protein 1 [K05629]
Magi1 (127678970): atrophin-1 interacting protein 3 (BAI1-associated protein 1) [K05631]
Cdh1 (127671435): (RefSeq) cadherin-1 isoform X1 [K05689]
Ctnnd1 (127685531): catenin (cadherin-associated protein), delta 1 [K05690]
Actb (127672380): (RefSeq) actin, cytoplasmic 1 [K05692]
Actg1 (127693448): (RefSeq) actin, cytoplasmic 2 [K05692]
Afdn (127673587): afadin [K05702]
Src (127686172): tyrosine-protein kinase Src [K05704; EC 2.7.10.2]
Itgal (127695757): (RefSeq) integrin alpha-L isoform X1 [K05718]
Itgb1 (127672031): (RefSeq) integrin beta-1 [K05719]
Bcar1 (127671795): breast cancer anti-estrogen resistance 1 [K05726]
Vav3 (127682783): guanine nucleotide exchange factor VAV [K05730]
Vav2 (127685118): guanine nucleotide exchange factor VAV [K05730]
Vav1 (127693030): guanine nucleotide exchange factor VAV [K05730]
Tiam1 (127665515): T-lymphoma invasion and metastasis-inducing protein 1 [K05731]
Enah (127697298): enabled [K05746]
Pfn3 (127665155): (RefSeq) profilin-3 [K05759]
127674490: profilin-2-like [K05759]
Pfn2 (127683329): (RefSeq) profilin-2 isoform X1 [K05759]
Pfn4 (127686730): (RefSeq) profilin-4 [K05759]
Pfn1 (127695088): (RefSeq) profilin-1 [K05759]
Plcb2 (127685738): phosphatidylinositol phospholipase C, beta [K05858; EC 3.1.4.11]
Plcb1 (127685966): phosphatidylinositol phospholipase C, beta [K05858; EC 3.1.4.11]
Plcb4 (127685968): phosphatidylinositol phospholipase C, beta [K05858; EC 3.1.4.11]
Plcb3 (127691402): phosphatidylinositol phospholipase C, beta [K05858; EC 3.1.4.11]
Plce1 (127687648): phosphatidylinositol phospholipase C, epsilon [K05860; EC 3.1.4.11]
Prkci (127683448): atypical protein kinase C iota type [K06069; EC 2.7.11.13]
Prkd2 (127676290): protein kinase D [K06070; EC 2.7.11.13]
Prkd1 (127687359): protein kinase D [K06070; EC 2.7.11.13]
Prkd3 (127687623): protein kinase D [K06070; EC 2.7.11.13]
Farp2 (127693059): FERM, RhoGEF and pleckstrin domain protein 2 [K06082]
Pard6a (127671433): (RefSeq) partitioning defective 6 homolog alpha isoform X1 [K06093]
Pard6b (127686300): (RefSeq) partitioning defective 6 homolog beta isoform X1 [K06093]
Pard6g (127698157): (RefSeq) partitioning defective 6 homolog gamma [K06093]
Tln1 (127680714): (RefSeq) talin-1 [K06271]
Tln2 (127688868): (RefSeq) talin-2 isoform X1 [K06271]
Vasp (127675690): (RefSeq) vasodilator-stimulated phosphoprotein isoform X1 [K06274]
Rapgef1 (127685149): Rap guanine nucleotide exchange factor 1 [K06277]
Itgam (127695498): (RefSeq) integrin alpha-M [K06461]
Itgb2 (127670200): (RefSeq) integrin beta-2 isoform X1 [K06464]
Itga2b (127694710): (RefSeq) integrin alpha-IIb isoform X1 [K06476]
Itgb3 (127695333): (RefSeq) integrin beta-3 [K06493]
Lcp2 (127693300): lymphocyte cytosolic protein 2 [K07361]
Lat (127696656): linker for activation of T cells family member 1 [K07362]
Kras (127679399): (RefSeq) GTPase KRas isoform X1 [K07827]
127681645: LOW QUALITY PROTEIN: GTPase NRas-like [K07828]
Nras (127682882): (RefSeq) GTPase NRas [K07828]
Rras (127669573): (RefSeq) ras-related protein R-Ras [K07829]
Mras (127688675): (RefSeq) ras-related protein M-Ras [K07831]
Rala (127664817): (RefSeq) ras-related protein Ral-A [K07834]
Ralb (127697815): (RefSeq) ras-related protein Ral-B [K07835]
Rap1b (127671189): (RefSeq) ras-related protein Rap-1b [K07836]
Rac2 (127667509): (RefSeq) ras-related C3 botulinum toxin substrate 2 [K07860]
Rac3 (127694194): (RefSeq) ras-related C3 botulinum toxin substrate 3 isoform X1 [K07861]
Sipa1 (127692188): signal-induced proliferation-associated gene 1 [K08013]
Rapgef3 (127667384): Rap guanine nucleotide exchange factor 3 [K08014]
Rassf5 (127697165): Ras association domain-containing protein 5 [K08015]
Rapgef2 (127683246): Rap guanine nucleotide exchange factor 2 [K08018]
Rapgef5 (127686793): Rap guanine nucleotide exchange factor 5 [K08019]
Rapgef6 (127693994): Rap guanine nucleotide exchange factor 6 [K08020]
Adcy1 (127696442): adenylate cyclase 1 [K08041; EC 4.6.1.1]
Adcy2 (127666926): adenylate cyclase 2 [K08042; EC 4.6.1.1]
Adcy3 (127687495): adenylate cyclase 3 [K08043; EC 4.6.1.1]
Adcy4 (127691508): adenylate cyclase 4 [K08044; EC 4.6.1.1]
Adcy5 (127665838): adenylate cyclase 5 [K08045; EC 4.6.1.1]
Adcy6 (127667497): adenylate cyclase 6 [K08046; EC 4.6.1.1]
Adcy7 (127671874): adenylate cyclase 7 [K08047; EC 4.6.1.1]
Adcy8 (127668054): adenylate cyclase 8 [K08048; EC 4.6.1.1]
Adcy9 (127694074): adenylate cyclase 9 [K08049; EC 4.6.1.1]
Lpar5 (127679207): (RefSeq) lysophosphatidic acid receptor 5 [K08390]
Ralgds (127685131): ral guanine nucleotide dissociation stimulator [K08732]
127690734: T cell receptor alpha chain V region [K10784]
Rasgrp2 (127691506): RAS guanyl-releasing protein 2 [K12361]
Rasgrp3 (127687587): RAS guanyl-releasing protein 3 [K12362]
Arap3 (127663733): Arf-GAP with Rho-GAP domain, ANK repeat and PH domain-containing protein 3 [K12490]
Thbs1 (127685729): thrombospondin 1 [K16857]
Vegfb (127691369): vascular endothelial growth factor B [K16858]
Pgf (127688032): placenta growth factor [K16859]
Pdgfb (127667700): platelet-derived growth factor subunit B [K17386]
Dock4 (127687368): dedicator of cytokinesis protein 4 [K17697]
Skap1 (127693277): src kinase associated phosphoprotein 1 [K17699]
Rap1gap (127681505): RAP1 GTPase activating protein 1 [K17700]
Sipa1l1 (127687163): signal-induced proliferation-associated 1 like protein 1 [K17701]
Sipa1l2 (127671706): signal-induced proliferation-associated 1 like protein 2 [K17702]
Sipa1l3 (127696694): signal-induced proliferation-associated 1 like protein 3 [K17703]
Apbb1ip (127664364): amyloid beta A4 precursor protein-binding family B member 1-interacting protein [K17704]
Krit1 (127678319): Krev interaction trapped protein 1 [K17705]
Rgs14 (127664847): regulator of G-protein signaling 14 [K17706]
Fgf1 (127663940): fibroblast growth factor 1 [K18496]
Fgf2 (127683399): fibroblast growth factor 2 [K18497]
Prkcz (127681765): atypical protein kinase C zeta type [K18952; EC 2.7.11.13]
Prkcb (127696960): classical protein kinase C beta type [K19662; EC 2.7.11.13]
Prkcg (127667109): classical protein kinase C gamma type [K19663; EC 2.7.11.13]
Fgf23 (127677675): fibroblast growth factor 23 [K22428]
Fgf21 (127682358): fibroblast growth factor 21 [K22429]
Fgf19 (127693504): fibroblast growth factor 19 [K22603]

This pathway is Rap1 signaling pathway - Apodemus sylvaticus (European woodmouse).
KEGG pathway asyl04015
Class: Environmental Information Processing > Signal transduction
